sucrose degradation III (sucrose invertase)

Organism: Solanum melongena
Source: EggplantCyc enzyme list, placed on PMN pathways by enzyme name (computationally predicted pathway/genome database)

Identifier: PWY-621
Synonyms: sucrose mobilization
Pathway class: Sucrose Degradation
Part of: superpathway of sucrose and starch metabolism I (non-photosynthetic tissue)
Evidence in the reference record: computational

Summary (from the reference record of this pathway):
In plants, sucrose is cleaved by either invertase or sucrose synthase. Invertase activity is found in the cytoplasm, vacuole, and apoplast, whereas sucrose cleavage by sucrose synthase is only found in the cytoplasm. Hexoses derived from sucrose degradation are used to meet the energy and substrate requirements for plant growth or are used in the synthesis of fructans, starch, and cellulose.

Reaction steps:
1. sucrose + H2O => β-D-fructofuranose + D-glucopyranose (EC 3.2.1.26, 3.2.1.48; 3.2.1.48-RXN)
   no enzyme is linked to this step in the database
2. D-glucopyranose + ATP => D-glucopyranose 6-phosphate + ADP + H+ (EC 2.7.1.1, 2.7.1.2; GLUCOKIN-RXN)
   enzyme: hexokinase, encoded by SME2.5_24304.1_G00001.1, SME2.5_04699.1_G00002.1, SME2.5_05103.1_G00003.1, SME2.5_00496.1_G00011.1, SME2.5_00505.1_G00014.1, SME2.5_00946.1_G00006.1, SME2.5_01754.1_G00002.1
   enzyme: glucokinase, encoded by SME2.5_00407.1_G00005.1
3. α-D-glucose 6-phosphate <=> β-D-fructofuranose 6-phosphate (EC 5.3.1.9; PGLUCISOM-RXN)
   enzyme: glucose-6-phosphate isomerase, encoded by SME2.5_03238.1_G00005.1, SME2.5_00289.1_G00017.1
4. β-D-fructofuranose + ATP => H+ + β-D-fructofuranose 6-phosphate + ADP (EC 2.7.1.4; FRUCTOKINASE-RXN)
   enzyme: fructokinase, encoded by SME2.5_04456.1_G00003.1, SME2.5_04793.1_G00001.1, SME2.5_00407.1_G00005.1, SME2.5_05146.1_G00001.1, SME2.5_00496.1_G00011.1, SME2.5_00505.1_G00014.1, SME2.5_05701.1_G00004.1, SME2.5_06936.1_G00003.1, SME2.5_10384.1_G00003.1, SME2.5_01514.1_G00007.1, SME2.5_00030.1_G00011.1
   follows step 1

Genes (18): SME2.5_24304.1_G00001.1, SME2.5_04699.1_G00002.1, SME2.5_00407.1_G00005.1, SME2.5_05103.1_G00003.1, SME2.5_00496.1_G00011.1, SME2.5_00505.1_G00014.1, SME2.5_00946.1_G00006.1, SME2.5_01754.1_G00002.1, SME2.5_03238.1_G00005.1, SME2.5_00289.1_G00017.1, SME2.5_04456.1_G00003.1, SME2.5_04793.1_G00001.1, SME2.5_05146.1_G00001.1, SME2.5_05701.1_G00004.1, SME2.5_06936.1_G00003.1, SME2.5_10384.1_G00003.1, SME2.5_01514.1_G00007.1, SME2.5_00030.1_G00011.1
